Organism: Coffea canephora
Source: MapMan bin assignment (PLAZA 5.0)

Genes assigned to this bin (7):
Cc06_g03520, Cc05_g15020, Cc09_g00830, Cc02_g16240, Cc03_g00480, Cc06_g04900, Cc10_g08380

MapMan bin: Protein homeostasis > ubiquitin-proteasome system > ubiquitin-fold protein conjugation > ubiquitin conjugation (ubiquitylation) > ubiquitin-ligase E3 activities > HECT-type E3 ligase activities > monomeric E3 ubiquitin ligase (HECT)
Identifier: 19.2.2.1.4.1.1
Parent bin: Protein homeostasis > ubiquitin-proteasome system > ubiquitin-fold protein conjugation > ubiquitin conjugation (ubiquitylation) > ubiquitin-ligase E3 activities > HECT-type E3 ligase activities
